MapMan bin: Phytohormone action > abscisic acid
Species: Capsicum annuum
Database: MapMan bin assignment (PLAZA 5.0)
Identifier: 11.1
Parent bin: Phytohormone action
Child terms with annotated genes: Phytohormone action > abscisic acid > biosynthesis (14); Phytohormone action > abscisic acid > perception and signalling (31); Phytohormone action > abscisic acid > conjugation and degradation (4); Phytohormone action > abscisic acid > transport (3)

Phytohormone action > abscisic acid > biosynthesis (14):
- CAN.G439.13
- CAN.G660.9
- CAN.G625.24
- CAN.G794.6
- CAN.G225.4
- CAN.G439.26
- CAN.G439.17
- CAN.G439.9
- CAN.G495.10
- CAN.G439.8
- CAN.G68.6
- CAN.G765.3
- CAN.G495.11
- CAN.G943.42

Phytohormone action > abscisic acid > perception and signalling (31):
CAN.G1045.18, CAN.G1061.40, CAN.G1067.2, CAN.G108.35, CAN.G121.3, CAN.G1381.4, CAN.G139.11, CAN.G1463.14, CAN.G199.52, CAN.G201.27, CAN.G203.6, CAN.G208.77, CAN.G208.85, CAN.G226.29, CAN.G226.30, CAN.G243.38, CAN.G35.7, CAN.G370.81, CAN.G385.8, CAN.G423.31, CAN.G437.12, CAN.G447.2, CAN.G532.111, CAN.G56.7, CAN.G58.61,
CAN.G676.69, CAN.G689.4, CAN.G831.5, CAN.G843.59, CAN.G862.18, CAN.G986.25

Phytohormone action > abscisic acid > conjugation and degradation (4):
CAN.G998.10 CAN.G371.1 CAN.G1041.11 CAN.G1078.10

Phytohormone action > abscisic acid > transport (3):
CAN.G1100.1, CAN.G279.2, CAN.G999.47
